Isopentenyl diphosphate biosynthesis via DXP pathway in Pacificitalea manganoxidans

Class: Isoprenoid biosynthesis. Proteins placed by automatic annotation (unreviewed entries).

Sub-pathway: isopentenyl diphosphate from 1-deoxy-D-xylulose 5-phosphate
Step 1 of 6: 1-deoxy-D-xylulose-5-phosphate reductoisomerase (EC 1.1.1.267). Genes: dxr (CBW24_07620, A0A291LYV8)
  2-C-methyl-D-erythritol 4-phosphate + NADP(+) = 1-deoxy-D-xylulose 5-phosphate + NADPH + H(+) [RHEA:13717]
Step 3 of 6: 4-(cytidine 5'-diphospho)-2-C-methyl-D-erythritol kinase (EC 2.7.1.148). Genes: ispE (CBW24_15045, A0A291M2R8)
  4-CDP-2-C-methyl-D-erythritol + ATP = 4-CDP-2-C-methyl-D-erythritol 2-phosphate + ADP + H(+) [RHEA:18437]
Step 4 of 6: 2-C-methyl-D-erythritol 2,4-cyclodiphosphate synthase (EC 4.6.1.12); 2-C-methyl-D-erythritol 4-phosphate cytidylyltransferase (EC 2.7.7.60). Genes: ispDF (CBW24_10595, A0A291M0B8)
  4-CDP-2-C-methyl-D-erythritol 2-phosphate = 2-C-methyl-D-erythritol 2,4-cyclic diphosphate + CMP [RHEA:23864]
  2-C-methyl-D-erythritol 4-phosphate + CTP + H(+) = 4-CDP-2-C-methyl-D-erythritol + diphosphate [RHEA:13429]
Step 5 of 6: (E)-4-hydroxy-3-methylbut-2-enyl-diphosphate synthase (flavodoxin) (EC 1.17.7.3). Genes: ispG (CBW24_10240, A0A291M058)
  (2E)-4-hydroxy-3-methylbut-2-enyl diphosphate + oxidized [flavodoxin] + H2O + 2 H(+) = 2-C-methyl-D-erythritol 2,4-cyclic diphosphate + reduced [flavodoxin] [RHEA:43604]
Step 6 of 6: 4-hydroxy-3-methylbut-2-enyl diphosphate reductase (EC 1.17.7.4). Genes: ispH (CBW24_13995, A0A291M211)
  isopentenyl diphosphate + 2 oxidized [2Fe-2S]-[ferredoxin] + H2O = (2E)-4-hydroxy-3-methylbut-2-enyl diphosphate + 2 reduced [2Fe-2S]-[ferredoxin] + 2 H(+) [RHEA:24488]
  dimethylallyl diphosphate + 2 oxidized [2Fe-2S]-[ferredoxin] + H2O = (2E)-4-hydroxy-3-methylbut-2-enyl diphosphate + 2 reduced [2Fe-2S]-[ferredoxin] + 2 H(+) [RHEA:24825]
